Tetrahydrofolate interconversion in Dialister hominis

Class: One-carbon metabolism. Proteins placed by automatic annotation (unreviewed entries).

Member: glycine hydroxymethyltransferase (EC 2.1.2.1). Genes: glyA (Dia5BBH33_07890, A0A8D4UU40)
  (6R)-5,10-methylene-5,6,7,8-tetrahydrofolate + glycine + H2O = (6S)-5,6,7,8-tetrahydrofolate + L-serine [RHEA:15481]
Member: methylenetetrahydrofolate reductase (NADH) (EC 1.5.1.54); methylenetetrahydrofolate reductase [NAD(P)H] (EC 1.5.1.20). Genes: Dia5BBH33_11510 (A0A8D4UUH2)
  (6S)-5-methyl-5,6,7,8-tetrahydrofolate + NAD(+) = (6R)-5,10-methylene-5,6,7,8-tetrahydrofolate + NADH + H(+) [RHEA:19821]
Member: formate--tetrahydrofolate ligase (EC 6.3.4.3). Genes: fhs (Dia5BBH33_12460, A0A8D5A2W3)
  (6S)-5,6,7,8-tetrahydrofolate + formate + ATP = (6R)-10-formyltetrahydrofolate + ADP + phosphate [RHEA:20221]
Member: methylenetetrahydrofolate dehydrogenase (NADP(+)) (EC 1.5.1.5); methenyltetrahydrofolate cyclohydrolase (EC 3.5.4.9). Genes: folD (Dia5BBH33_12450, A0A8D4UUP6)
  (6R)-5,10-methylene-5,6,7,8-tetrahydrofolate + NADP(+) = (6R)-5,10-methenyltetrahydrofolate + NADPH [RHEA:22812]
  (6R)-5,10-methenyltetrahydrofolate + H2O = (6R)-10-formyltetrahydrofolate + H(+) [RHEA:23700]
